Neuroactive ligand-receptor interaction - Bicyclus anynana (squinting bush brown)
KEGG pathway bany04080
Organism: Bicyclus anynana (squinting bush brown) (Eukaryotes > Animals > Insects > Lepidoptera)
The steps and any description are KEGG's general ones. This genome's genes are matched to them by orthology.
Class: Environmental Information Processing > Signaling molecules and interaction

Interactions and regulation (reference wiring, genes placed by orthology):
Key: -> activation, -| inhibition, => induced expression, =| repressed expression, --- binding, -+- dissociation, ..> indirect effect, -/- lost interaction, ... state change.
Acetylcholine -> mAChR-B/mAChR-A/mAChR-C
L-Adrenaline/L-Noradrenaline -> 112052045 [ADRA1A]
Dopamine -> Dopr1/Dopr2/112054763 [DRD2]
Calcitonin -> Dh31-R
N-Acetylaspartylglutamate -> Nmdar1/Nmdar2/112043698 [GRIN3A]
4-Aminobutanoate -> Lcch3 group (Lcch3, 112054503 [GABRA], 112048660 [GABRB], 128199715 [GABRB])
Acetylcholine -> nAChRa9
Serotonin -> Ser-4 group (Ser-4, 112045050 [HTR1], 5-HT2B, 5-HT2A, 112055289 [HTR7])
L-Glutamate -> Nmdar1 group (Nmdar1, Nmdar2, 112049389 [GRIA3], 112043698 [GRIN3A])
L-Aspartate -> Nmdar1 group
L-Cysteate -> Nmdar1 group
L-Homocysteic acid -> Nmdar1 group
Gpa2 -> Lgr1
Glycine -> pHCl-1/112047871 [GLRA3]
beta-Alanine -> pHCl-1/112047871 [GLRA3]
Taurine -> pHCl-1/112047871 [GLRA3]
Bombesin -> NGR-A14/NGR-A15
Porphyrin -> 112050285 [TSPO]/112050290 [TSPO]
Adenosine -> AdoR
Progesterone -> Pgrmc2/112054714 [PGRMC1_2]
Progesterone -> Pgrmc2/112054714 [PGRMC1_2]

Genes:
mAChR-B (112049748): muscarinic acetylcholine receptor gar-2 [K04131]
mAChR-A (112050901): muscarinic acetylcholine receptor DM1 [K04131]
mAChR-C (112045644): histamine H2 receptor [K04134]
112052045: octopamine receptor 1-like [K04135]
Dopr1 (112056564): dopamine receptor 1 [K04144]
112054763: dopamine D2-like receptor [K04145]
Dopr2 (112056723): dopamine receptor 2-like [K04148]
112045050: 5-hydroxytryptamine receptor [K04153]
Ser-4 (112052629): 5-hydroxytryptamine receptor [K04153]
5-HT2B (112058447): 5-hydroxytryptamine receptor 2A isoform X1 [K04157]
5-HT2A (112058481): 5-hydroxytryptamine receptor 2B [K04157]
112055289: 5-hydroxytryptamine receptor 1-like [K04163]
NGR-A14 (112045326): neuropeptide CCHamide-2 receptor-like [K04170]
NGR-A15 (112055215): neuropeptide CCHamide-1 receptor-like [K04170]
NGR-A9 (112047629): cholecystokinin receptor type A-like [K04194]
NGR-A17 (112044385): galanin receptor type 3 [K04231]
Pbanr (112043940): pyrokinin-1 receptor isoform X1 [K05052]
Dhr-1 (112043958): pyrokinin-1 receptor-like [K05052]
NGR-A25 (112053187): neuropeptides capa receptor-like [K05052]
NGR-A27 (112056294): neuropeptides capa receptor-like isoform X1 [K05052]
NGR-A2 (112043954): neuromedin-U receptor 2 [K05053]
BomSIFR (112046970): neuropeptide SIFamide receptor-like [K08375]
NGR-A12 (112058139): neuropeptide FF receptor 2-like [K08375]
NGR-A35 (112058140): neuropeptide FF receptor 1-like isoform X1 [K08375]
NGR-A30 (112045191): cardioacceleratory peptide receptor-like [K08376]
NGR-A26 (112045230): cardioacceleratory peptide receptor [K08376]
NPF2 (112052346): pro-neuropeptide Y-like [K05233]
NGR-A16 (112045299): orexin/Hypocretin receptor type 1-like [K04239]
112054783: orexin/Hypocretin receptor type 1 [K04239]
NGR-A33 (112042932): tachykinin-like peptides receptor 86C isoform X1 [K04224]
NGR-A24 (112043479): tachykinin-like peptides receptor 99D isoform X2 [K04224]
NGR-A32 (112050630): tachykinin-like peptides receptor 86C isoform X1 [K04224]
112043358: trypsin, alkaline C-like [K01312; EC 3.4.21.4]
112044224: trypsin CFT-1-like [K01312; EC 3.4.21.4]
112044229: trypsin, alkaline B-like [K01312; EC 3.4.21.4]
112044230: trypsin, alkaline A-like [K01312; EC 3.4.21.4]
112044231: trypsin, alkaline A-like [K01312; EC 3.4.21.4]
112044232: trypsin CFT-1-like [K01312; EC 3.4.21.4]
112045605: vitellin-degrading protease [K01312; EC 3.4.21.4]
112048630: trypsin, alkaline
112049873: trypsin CFT-1-like [K01312; EC 3.4.21.4]
112049874: trypsin CFT-1-like [K01312; EC 3.4.21.4]
112050563: trypsin-3 [K01312; EC 3.4.21.4]
112052678: trypsin, alkaline C-like [K01312; EC 3.4.21.4]
112052701: trypsin, alkaline C-like [K01312; EC 3.4.21.4]
112052710: trypsin CFT-1-like [K01312; EC 3.4.21.4]
112052711: trypsin, alkaline B-like [K01312; EC 3.4.21.4]
112054823: trypsin, alkaline B-like [K01312; EC 3.4.21.4]
112054825: trypsin, alkaline B-like [K01312; EC 3.4.21.4]
112055510: trypsin CFT-1-like [K01312; EC 3.4.21.4]
112055809: trypsin alpha-3-like [K01312; EC 3.4.21.4]
112056340: achelase-2-like isoform X1 [K01312; EC 3.4.21.4]
112056627: trypsin-1-like [K01312; EC 3.4.21.4]
112057857: trypsin-7-like [K01312; EC 3.4.21.4]
128198018: trypsin CFT-1-like [K01312; EC 3.4.21.4]
128198374: trypsin, alkaline A-like isoform X1 [K01312; EC 3.4.21.4]
128198375: trypsin, alkaline A-like [K01312; EC 3.4.21.4]
128198377: trypsin, alkaline A-like [K01312; EC 3.4.21.4]
Gpa2 (112043962): thyrostimulin alpha-2 subunit [K25483]
Lgr1 (112057894): lutropin-choriogonadotropic hormone receptor isoform X1 [K04249]
AdoR (112047553): adenosine receptor A3 [K04266]
NGR-A29 (112049308): adipokinetic hormone/corazonin-related peptide receptor variant I-like [K04280]
Dh31-R (112049839): calcitonin receptor [K04577]
Dh44-R2 (112045148): diuretic hormone receptor isoform X1 [K04578]
GABA-B-R1 (112046611): gamma-aminobutyric acid type
GABA-B-R2 (112055013): gamma-aminobutyric acid type
Nmdar1 (112047378): glutamate [NMDA] receptor subunit 1 [K05208]
Nmdar2 (112044970): glutamate receptor ionotropic, NMDA 2B [K05210]
112043698: uncharacterized protein LOC112043698 isoform X1 [K05213]
112054503: gamma-aminobutyric acid receptor alpha-like isoform X1 [K05175]
112048660: gamma-aminobutyric acid receptor subunit beta [K05181]
Lcch3 (112054504): gamma-aminobutyric acid receptor subunit beta-like isoform X1 [K05181]
128199715: gamma-aminobutyric acid receptor subunit beta-like isoform X1 [K05181]
nAChRa9 (112043338): neuronal acetylcholine receptor subunit beta-2-like [K04813]
112049389: glutamate receptor 1-like [K05199]
112047871: glycine receptor subunit alpha-4-like isoform X1 [K05195]
pHCl-1 (112051673): glutamate-gated chloride channel isoform X1 [K05195]
112050285: translocator protein [K05770]
112050290: translocator protein [K05770]
Pgrmc2 (112046689): membrane-associated progesterone receptor component 1 [K17278]
112054714: membrane-associated progesterone receptor component 1 [K17278]
NGR-A28 (112046773): adipokinetic hormone/corazonin-related peptide receptor variant I-like [K28251]
AkhR (112047187): adipokinetic hormone/corazonin-related peptide receptor variant I [K28251]
NGR-A21 (112053225): gonadotropin-releasing hormone receptor [K28250]
112056468: uncharacterized protein LOC112056468
